# Protein translocation > endoplasmic reticulum > co-translational insertion system > accessory component Sec63

Organism: Capsicum annuum
Source: MapMan bin assignment (PLAZA 5.0)

Genes assigned to this bin (3):
- CAN.G126.39
- CAN.G2487.1
- CAN.G824.20

Identifier: 23.3.1.5
Parent bin: Protein translocation > endoplasmic reticulum > co-translational insertion system
